A KEGG organism pathway
Organism: Oncorhynchus keta (chum salmon) (Eukaryotes > Animals > Fishes > other Teleostei)
Genes are placed on KEGG's reference pathway by orthology. The organism may not use every step.

Reaction sequence 1:
(1) Propanoyl-CoA => (S)-Methylmalonyl-CoA. ATP + Propanoyl-CoA + HCO3- <=> ADP + Orthophosphate + (S)-Methylmalonyl-CoA (R01859, EC 6.4.1.3). Catalysed by propionyl-CoA carboxylase alpha subunit: pcca (118379724); propionyl-CoA carboxylase beta subunit: 118382558, pccb (118379100).
(2) (S)-Methylmalonyl-CoA <=> (R)-Methylmalonyl-CoA. (R)-Methylmalonyl-CoA <=> (S)-Methylmalonyl-CoA (R02765, EC 5.1.99.1). Catalysed by methylmalonyl-CoA/ethylmalonyl-CoA epimerase: 118393788, 118358903.
(3) (R)-Methylmalonyl-CoA <=> Succinyl-CoA (R00833, EC 5.4.99.2). Catalysed by methylmalonyl-CoA mutase: mmut (118398390).

Reaction sequence 2 (genes listed for only part of it):
(1) Propanoyl-CoA <=> Propenoyl-CoA. Electron-transferring flavoprotein + Propanoyl-CoA <=> Reduced electron-transferring flavoprotein + Propenoyl-CoA (R04432, EC 1.3.8.1). Catalysed by butyryl-CoA dehydrogenase: 118373122. Alternatively: Propanoyl-CoA + Oxygen <=> Propenoyl-CoA + Hydrogen peroxide (R12356, EC 1.3.3.6). Catalysed by acyl-CoA oxidase: 118364955, 118389212, acox3 (118392183).
(2) Propenoyl-CoA <=> 3-Hydroxypropionyl-CoA. 3-Hydroxypropionyl-CoA <=> Propenoyl-CoA + H2O (R03045, EC 4.2.1.17). Catalysed by enoyl-CoA hydratase: echs1 (118369454); enoyl-CoA hydratase / 3-hydroxyacyl-CoA dehydrogenase / 3,2-trans-enoyl-CoA isomerase: ehhadh (118386454); enoyl-CoA hydratase / long-chain 3-hydroxyacyl-CoA dehydrogenase: hadhab (118362866), 118378687.
(3) 3-Hydroxypropionyl-CoA => 3-Hydroxypropanoate. 3-Hydroxypropanoate + CoA <=> 3-Hydroxypropionyl-CoA + H2O (R03158, EC 3.1.2.4). Catalysed by 3-hydroxyisobutyryl-CoA hydrolase: 118367165.
(4) 3-Hydroxypropanoate <=> 3-Oxopropanoate. Reaction R01608. No gene is listed for this step.
(5) 3-Oxopropanoate => Acetyl-CoA. 3-Oxopropanoate + CoA + NAD+ <=> Acetyl-CoA + CO2 + NADH + H+ (R00705, EC 1.2.1.18, 1.2.1.27). Catalysed by malonate-semialdehyde dehydrogenase (acetylating) / methylmalonate-semialdehyde dehydrogenase: aldh6a1 (118362509), 118387071, 118398414. Alternatively: 3-Oxopropanoate + CoA + NADP+ <=> Acetyl-CoA + CO2 + NADPH + H+ (R00706, EC 1.2.1.18). Catalysed by malonate-semialdehyde dehydrogenase (acetylating) / methylmalonate-semialdehyde dehydrogenase: aldh6a1, 118387071, 118398414.

Further reactions:
- Propanoyl-CoA <=> Propionyladenylate. Propionyladenylate + CoA <=> AMP + Propanoyl-CoA (R00926, EC 6.2.1.1, 6.2.1.17). Catalysed by acetyl-CoA synthetase: acss1 (118369604), 118361299, 118364197, 118376219, 118380268, 118379786; propionyl-CoA synthetase: 118377852.
- Propionyladenylate <=> Propanoate. ATP + Propanoate <=> Diphosphate + Propionyladenylate (R01354, EC 6.2.1.1, 6.2.1.17). Catalysed by acetyl-CoA synthetase: acss1, 118361299, 118364197, 118376219, 118380268, 118379786; propionyl-CoA synthetase: 118377852.
- Thiamin diphosphate + 2-Oxobutanoate => 2-(alpha-Hydroxypropyl)thiamine diphosphate. 2-Oxobutanoate + Thiamin diphosphate <=> 2-(alpha-Hydroxypropyl)thiamine diphosphate + CO2 (R10996, EC 1.2.4.4). Catalysed by 2-oxoisovalerate dehydrogenase E1 component subunit alpha: bckdha (118378179); 2-oxoisovalerate dehydrogenase E1 component subunit beta: 118364212, 118367284.
- 2-(alpha-Hydroxypropyl)thiamine diphosphate + Enzyme N6-(lipoyl)lysine <=> Enzyme N6-(S-propyldihydrolipoyl)lysine + Thiamin diphosphate (R10997, EC 1.2.4.4). Catalysed by 2-oxoisovalerate dehydrogenase E1 component subunit alpha: bckdha; 2-oxoisovalerate dehydrogenase E1 component subunit beta: 118364212, 118367284.
- Enzyme N6-(S-propyldihydrolipoyl)lysine => Enzyme N6-(dihydrolipoyl)lysine + Propanoyl-CoA. Propanoyl-CoA + Enzyme N6-(dihydrolipoyl)lysine <=> CoA + Enzyme N6-(S-propyldihydrolipoyl)lysine (R10998, EC 2.3.1.168). Catalysed by 2-oxoisovalerate dehydrogenase E2 component (dihydrolipoyl transacylase): 118401497, 118387805.
- Enzyme N6-(dihydrolipoyl)lysine => Enzyme N6-(lipoyl)lysine. Enzyme N6-(dihydrolipoyl)lysine + NAD+ <=> Enzyme N6-(lipoyl)lysine + NADH + H+ (R07618, EC 1.8.1.4). Catalysed by dihydrolipoyl dehydrogenase: 118396470, dldh (118359304).
- beta-Alanine <=> 3-Oxopropanoate. beta-Alanine + 2-Oxoglutarate <=> 3-Oxopropanoate + L-Glutamate (R00908, EC 2.6.1.19). Catalysed by 4-aminobutyrate aminotransferase / (S)-3-amino-2-methylpropionate transaminase: abat (118383034), 118376388.
- Acetyl-CoA => Malonyl-CoA. ATP + Acetyl-CoA + HCO3- <=> ADP + Orthophosphate + Malonyl-CoA (R00742, EC 6.4.1.2). Catalysed by acetyl-CoA carboxylase / biotin carboxylase 2: 118392929, acacb (118358057); acetyl-CoA carboxylase / biotin carboxylase 1: 118389695, 118391362.
- Malonyl-CoA => Acetyl-CoA. Malonyl-CoA <=> Acetyl-CoA + CO2 (R00233, EC 4.1.1.9). Catalysed by malonyl-CoA decarboxylase: 118401301, mlycd (118396636).
- (S)-Methylmalonyl-CoA => Propanoyl-CoA. (S)-Methylmalonyl-CoA <=> Propanoyl-CoA + CO2 (R00923, EC 4.1.1.-). Catalysed by ethylmalonyl-CoA/methylmalonyl-CoA decarboxylase: echdc1 (127923452).
- (S)-Methylmalonate semialdehyde => Propanoyl-CoA. (S)-Methylmalonate semialdehyde + CoA + NAD+ <=> Propanoyl-CoA + CO2 + NADH + H+ (R00935, EC 1.2.1.27). Catalysed by malonate-semialdehyde dehydrogenase (acetylating) / methylmalonate-semialdehyde dehydrogenase: aldh6a1, 118387071, 118398414.
- Succinate <=> Succinyl-CoA. GTP + Succinate + CoA <=> GDP + Orthophosphate + Succinyl-CoA (R00432, EC 6.2.1.4). Catalysed by succinyl-CoA synthetase alpha subunit: suclg1 (118395355), 118362917; succinyl-CoA synthetase beta subunit: sucla2 (118386292), suclg2 (118388422), 118366844, 118400160.
- 2-Hydroxybutanoic acid <=> 2-Oxobutanoate. 2-Hydroxybutanoic acid + NAD+ <=> 2-Oxobutanoate + NADH + H+ (R01000, EC 1.1.1.27). Catalysed by L-lactate dehydrogenase: 118395999, ldha (118396273), 118366155, 118392273, ldhbb (118400893), 118400941.

Compounds on the reference map, across all species:
Acetyl-CoA; Succinate; Thiamin diphosphate; Malonyl-CoA; Succinyl-CoA; beta-Alanine; Propanoyl-CoA; 2-Oxobutanoate; Glycerone phosphate; Propanoate; (S)-Lactate; 3-Oxopropanoate; (S)-Lactaldehyde; Propanal; Acrylic acid; Methylglyoxal; Propane-1,2-diol; (S)-Methylmalonyl-CoA; Propynoate; Lactoyl-CoA; Propenoyl-CoA; 3-Hydroxypropanoate; (R)-Methylmalonyl-CoA; Methylmalonate; 2-Methylcitrate; beta-Alanyl-CoA; Propanoyl phosphate; (Z)-But-2-ene-1,2,3-tricarboxylate; (2S,3R)-3-Hydroxybutane-1,2,3-tricarboxylate; Hydroxyacetone; 3-Hydroxypropionyl-CoA; Propane-1-ol; Propionyladenylate; 2-Hydroxybutanoic acid; 3-Oxopropionyl-CoA; (S)-Methylmalonate semialdehyde; Enzyme N6-(lipoyl)lysine; Enzyme N6-(dihydrolipoyl)lysine; 2-(alpha-Hydroxypropyl)thiamine diphosphate; Enzyme N6-(S-propyldihydrolipoyl)lysine; 2-Methyl-trans-aconitate

Name of this pathway: Propanoate metabolism - Oncorhynchus keta (chum salmon)
KEGG pathway oke00640
Class: Metabolism > Carbohydrate metabolism

Modules complete in this genome:
- Propanoyl-CoA metabolism, propanoyl-CoA => succinyl-CoA (M00741)

Related pathways:
- Glycolysis / Gluconeogenesis; Citrate cycle (TCA cycle); Glycine, serine and threonine metabolism; Cysteine and methionine metabolism; Valine, leucine and isoleucine degradation; beta-Alanine metabolism; Pyruvate metabolism; Pantothenate and CoA biosynthesis
